# Lipid metabolism > glycerolipid biosynthesis > triacylglycerol > acyl-CoA:diacylglycerol acyltransferase activities > cytosolic acyl-CoA:diacylglycerol acyltransferase (DGAT3)

Organism: Pisum sativum
Source: MapMan bin assignment (PLAZA 5.0)

Genes assigned to this bin (1):
- Psat0s1206g0160

Identifier: 5.2.3.1.3
Parent bin: Lipid metabolism > glycerolipid biosynthesis > triacylglycerol > acyl-CoA:diacylglycerol acyltransferase activities
